Organism: Fusarium pseudocircinatum. Proteins placed by automatic annotation (unreviewed entries).

Member: very-long-chain (3R)-3-hydroxyacyl-CoA dehydratase (EC 4.2.1.134). Genes: FPCIR_13160 (A0A8H5KLH4), FPCIR_8279 (A0A8H5L7G1)
  a very-long-chain (3R)-3-hydroxyacyl-CoA = a very-long-chain (2E)-enoyl-CoA + H2O [RHEA:45812]
Member: very-long-chain 3-oxoacyl-CoA reductase (EC 1.1.1.330). Genes: FPCIR_11507 (A0A8H5KSX4)
  a very-long-chain (3R)-3-hydroxyacyl-CoA + NADP(+) = a very-long-chain 3-oxoacyl-CoA + NADPH + H(+) [RHEA:48680]

Pathway: fatty acid biosynthesis (lipid metabolism) in Fusarium pseudocircinatum.
